MapMan bin: RNA biosynthesis > RNA polymerase I-dependent transcription > transcription initiation factor (BRP1)
Species: Utricularia gibba
Database: MapMan bin assignment (PLAZA 5.0)
Identifier: 15.2.2
Parent bin: RNA biosynthesis > RNA polymerase I-dependent transcription

Genes assigned to this bin (1):
- unitig_52.g17586
